Carbohydrate-active enzymes of one genome, by CAZy family (locus or protein name [GenBank protein]).
Glycoside Hydrolases (GH) in 41 proteins; GlycosylTransferases (GT) in 24 proteins; Polysaccharide Lyases (PL) in 8 proteins; Carbohydrate Esterases (CE) in 12 proteins; Auxiliary Activitys (AA) in 1 proteins; Carbohydrate-Binding Modules (CBM) in 17 proteins

GH1 (4): FTE28_07315 [QNT72594.1]; FTE28_18835 [QNT74288.1]; FTE28_20640 [QNT75011.1]; FTE28_15790 [QNT73849.1]
GH4 (3): FTE28_22790 [QNT74839.1]; FTE28_18575 [QNT74251.1]; FTE28_21205 [QNT74613.1]
GH5 (1): FTE28_02955 [QNT71943.1]
GH9+CBM3 (1): FTE28_02940 [QNT71942.1]
GH12 (1): FTE28_11355 [QNT73172.1]
GH13 (4): FTE28_20885 (TreC) [QNT74575.1]; FTE28_11340 [QNT73169.1]; FTE28_20185 (AmyS) [QNT74481.1]; FTE28_20225 [QNT74487.1]
GH18 (1): FTE28_18595 [QNT74255.1]
GH18+CBM5 (1): FTE28_18590 [QNT74254.1]
GH23 (2): FTE28_04580 [QNT72190.1]; FTE28_00385 [QNT71568.1]
GH25+CBM50+CBM50 (1): FTE28_09265 [QNT72874.1]
GH26 (1): FTE28_20590 [QNT74536.1]
GH28 (1): FTE28_12600 [QNT73371.1]
GH31 (1): FTE28_04130 [QNT72124.1]
GH32 (2): FTE28_15635 [QNT73829.1]; FTE28_14820 [QNT73711.1]
GH32+CBM66 (1): FTE28_08700 [QNT72797.1]
GH42 (2): FTE28_01040 [QNT71669.1]; FTE28_19130 [QNT74329.1]
GH43 (3): FTE28_00610 [QNT71602.1]; FTE28_15815 [QNT73853.1]; FTE28_10000 [QNT72989.1]
GH43+CBM91 (2): FTE28_21245 [QNT74620.1]; FTE28_21250 [QNT74621.1]
GH51 (1): FTE28_09960 [QNT72983.1]
GH53 (1): FTE28_16100 [QNT74983.1]
GH65 (1): FTE28_20220 [QNT74486.1]
GH68 (1): FTE28_13280 [QNT73469.1]
GH73 (1): FTE28_09300 [QNT72879.1]
GH105 (2): FTE28_10645 [QNT73085.1]; FTE28_00985 [QNT71660.1]
GT1 (2): FTE28_03280 [QNT71994.1]; FTE28_19525 [QNT74391.1]
GT2 (5): FTE28_13200 [QNT73456.1]; FTE28_15890 [QNT73865.1]; FTE28_04345 [QNT72153.1]; FTE28_13745 [QNT73548.1]; FTE28_21345 [QNT74637.1]
GT4 (4): FTE28_13740 [QNT73547.1]; FTE28_13195 [QNT73455.1]; FTE28_04600 [QNT72193.1]; FTE28_06450 (BshA) [QNT72468.1]
GT8 (1): FTE28_15055 [QNT73747.1]
GT26 (1): FTE28_13840 [QNT73562.1]
GT28 (2): FTE28_02240 (MurG) [QNT71845.1]; FTE28_06175 [QNT72429.1]
GT35 (1): FTE28_10955 [QNT73131.1]
GT51 (4): FTE28_06375 [QNT72460.1]; FTE28_22510 [QNT74797.1]; FTE28_14630 [QNT73683.1]; FTE28_11750 [QNT73232.1]
GT119 (3): FTE28_14865 [QNT73719.1]; FTE28_14870 [QNT73720.1]; FTE28_02060 [QNT71818.1]
GT122 (1): FTE28_13190 [QNT73454.1]
PL1 (3): FTE28_10120 [QNT73005.1]; FTE28_01150 [QNT71686.1]; FTE28_15380 [QNT73796.1]
PL3 (1): FTE28_13450 [QNT73499.1]
PL9 (1): FTE28_04010 [QNT72107.1]
PL11 (2): FTE28_01025 [QNT71666.1]; FTE28_01010 [QNT71664.1]
PL26 (1): FTE28_01045 [QNT71670.1]
CE4 (4): FTE28_17475 (PdaB) [QNT74098.1]; FTE28_21070 (PdaA) [QNT75015.1]; FTE28_06785 [QNT72517.1]; FTE28_20180 [QNT74480.1]
CE7 (1): FTE28_18795 [QNT74281.1]
CE8 (1): FTE28_12535 [QNT73360.1]
CE9 (1): FTE28_16365 (NagA) [QNT73941.1]
CE12 (4): FTE28_01035 [QNT71668.1]; FTE28_01020 [QNT71665.1]; FTE28_15235 [QNT73773.1]; FTE28_00995 [QNT71661.1]
CE14 (1): FTE28_06455 (Bshb1) [QNT74913.1]
AA10 (1): FTE28_19495 [QNT75007.1]
CBM48+GH13 (1): FTE28_10975 (GlgB) [QNT73133.1]
CBM50 (3): FTE28_01645 [QNT71755.1]; FTE28_09125 (SafA) [QNT72856.1]; FTE28_17765 [QNT74144.1]
CBM50+CBM50 (4): FTE28_00680 [QNT71612.1]; FTE28_06765 [QNT72514.1]; FTE28_22070 [QNT74730.1]; FTE28_04625 [QNT72197.1]
CBM50+CBM50+CBM50+CBM50 (1): FTE28_04900 [QNT72234.1]
CBM50+CBM50+GH18 (1): FTE28_16650 [QNT73983.1]
CBM63 (1): FTE28_04940 [QNT72242.1]

Together, these records describe Bacillus licheniformis KS28.